Pyruvate fermentation to lactate in Lacticaseibacillus sharpeae JCM 1186 = DSM 20505

Class: Fermentation. Proteins placed by automatic annotation (unreviewed entries).

Sub-pathway: (S)-lactate from pyruvate
Step 1 of 1: L-lactate dehydrogenase (EC 1.1.1.27). Genes: ldh (FC18_GL000174, A0A0R1ZWM9)
  (S)-lactate + NAD(+) = pyruvate + NADH + H(+) [RHEA:23444]
